Various types of N-glycan biosynthesis - Euwallacea fornicatus (polyphagous shot-hole borer)
KEGG pathway efor00513
Organism: Euwallacea fornicatus (polyphagous shot-hole borer) (Eukaryotes > Animals > Insects > Coleoptera)
The steps and any description are KEGG's general ones. This genome's genes are matched to them by orthology.
Only part of this genome's gene assignments is listed here.
Class: Metabolism > Glycan biosynthesis and metabolism

[Reactions]
* (Glc)3 (GlcNAc)2 (Man)9 (PP-Dol)1 + Protein asparagine => Dolichyl diphosphate + (Glc)3 (GlcNAc)2 (Man)9 (Asn)1. Protein asparagine + G00008 <=> Dolichyl diphosphate + G00009 (R05976, EC 2.4.99.18). Catalysed by dolichyl-diphosphooligosaccharide---protein glycosyltransferase subunit 4: 136341579; dolichyl-diphosphooligosaccharide---protein glycosyltransferase: Stt3A (136341871), Stt3B (136341995); dolichyl-diphosphooligosaccharide---protein glycosyltransferase subunit 1 (ribophorin I): 136341844; dolichyl-diphosphooligosaccharide---protein glycosyltransferase subunit 2 (ribophorin II): OstDelta (136346862); dolichyl-diphosphooligosaccharide---protein glycosyltransferase subunit DAD1/OST2: Dad1 (136349366); dolichyl-diphosphooligosaccharide---protein glycosyltransferase subunit DDOST/WBP1: Ost48 (136342934); dolichyl-diphosphooligosaccharide---protein glycosyltransferase subunit MAGT1/TUSC3: Ostgamma (136343017); oligosaccharyltransferase complex subunit OSTC: 136338924; transmembrane protein 258: kud (136344856); dolichyl-diphosphooligosaccharide--protein glycosyltransferase subunit KCP2: 136347016.
* (GlcNAc)2 (Man)9 (Asn)1 => (GlcNAc)2 (Man)8 (Asn)1. H2O + G00011 <=> D-Mannose + G10694 (R06722, EC 3.2.1.209). Catalysed by endoplasmic reticulum Man9GlcNAc2 1,2-alpha-mannosidase: alpha-Man-Ib (136339285).
* (GlcNAc)2 (Man)8 (Asn)1 => (GlcNAc)2 (Man)5 (Asn)1. G10694 + 3 H2O <=> G00012 + 3 D-Mannose (R12479, EC 3.2.1.113). Catalysed by mannosyl-oligosaccharide alpha-1,2-mannosidase: alpha-Man-Ia (136339598).
* (GlcNAc)2 (Man)5 (Asn)1 => (GlcNAc)3 (Man)5 (Asn)1. UDP-N-acetyl-D-glucosamine + G00012 <=> UDP + G00013 (R05983, EC 2.4.1.101). Catalysed by alpha-1,3-mannosyl-glycoprotein beta-1,2-N-acetylglucosaminyltransferase: Mgat1 (136341551).
* (GlcNAc)3 (Man)5 (Asn)1 => (GlcNAc)3 (Man)3 (Asn)1. G00013 + 2 H2O <=> G00014 + 2 alpha-D-Mannose (R05984, EC 3.2.1.114). Catalysed by alpha-mannosidase II: alpha-Man-IIa (136341718).
* (GlcNAc)3 (Man)3 (Asn)1 => (GlcNAc)4 (Man)3 (Asn)1. UDP-N-acetyl-D-glucosamine + G00014 <=> UDP + G00015 (R05985, EC 2.4.1.143). Catalysed by alpha-1,6-mannosyl-glycoprotein beta-1,2-N-acetylglucosaminyltransferase: Mgat2 (136350642).
* (GlcNAc)4 (Man)3 (Asn)1 => Core fucose. GDP-L-fucose + G00015 <=> GDP + Core fucose (R05988, EC 2.4.1.68). Catalysed by glycoprotein 6-alpha-L-fucosyltransferase: FucT6 (136343717).
* (GlcNAc)4 (Man)3 (Xyl)1 (Asn)1 => (GlcNAc)4 (LFuc)1 (Man)3 (Xyl)1 (Asn)1. GDP-L-fucose + G00179 <=> GDP + G13056 (R09318, EC 2.4.1.214). Catalysed by glycoprotein 3-alpha-L-fucosyltransferase: 136342003.
* (GlcNAc)3 (Man)3 (Asn)1 => (GlcNAc)3 (LFuc)1 (Man)3 (Asn)1. GDP-L-fucose + G00014 <=> GDP + G10770 (R09319, EC 2.4.1.68). Catalysed by glycoprotein 6-alpha-L-fucosyltransferase: FucT6.
* (Gal)1 (GlcNAc)3 (LFuc)1 (Man)3 (Asn)1 => (Gal)1 (GlcNAc)2 (LFuc)1 (Man)3 (Asn)1. G13057 + H2O <=> N-Acetyl-D-glucosamine + G13058 (R09323, EC 3.2.1.52). Catalysed by hexosaminidase: 136340562.
* (GlcNAc)3 (LFuc)1 (Man)3 (Asn)1 => (GlcNAc)3 (LFuc)2 (Man)3. GDP-L-fucose + G10770 <=> GDP + G05477 (R11318, EC 2.4.1.214). Catalysed by glycoprotein 3-alpha-L-fucosyltransferase: 136342003.
* (GlcNAc)3 (LFuc)2 (Man)3 => (GlcNAc)2 (LFuc)2 (Man)3 (Asn)1. G05477 + H2O <=> G10920 + N-Acetyl-D-glucosamine (R11317, EC 3.2.1.52). Catalysed by beta-hexosaminidase Fdl: Nag3 (136345754), fdl (136346749).
* UDP-N-acetyl-D-glucosamine + N-Acetyl-D-glucosaminyldiphosphodolichol <=> UDP + N,N'-Chitobiosyldiphosphodolichol (R05970, EC 2.4.1.141). Catalysed by beta-1,4-N-acetylglucosaminyltransferase: 136339599, Alg13 (136343161); beta-1,4-N-acetylglucosaminyltransferase: Alg14 (136342473).
* GDP-D-mannose + N,N'-Chitobiosyldiphosphodolichol <=> GDP + G00003 (R05972, EC 2.4.1.142). Catalysed by beta-1,4-mannosyltransferase: Alg1 (136346305).
* GDP-D-mannose + G00003 <=> GDP + G00004 (R05973, EC 2.4.1.132). Catalysed by alpha-1,3/alpha-1,6-mannosyltransferase: Alg2 (136349015).
* UDP-N-acetyl-D-glucosamine + G00015 <=> UDP + G00020 (R05987, EC 2.4.1.145). Catalysed by alpha-1,3-mannosylglycoprotein beta-1,4-N-acetylglucosaminyltransferase A/B: Mgat4a (136342438).
* G00005 + GDP-D-mannose <=> G10526 + GDP (R06127, EC 2.4.1.131). Catalysed by alpha-1,2-mannosyltransferase: Alg11 (136342555).
* G10526 + GDP-D-mannose <=> G00006 + GDP (R06128, EC 2.4.1.131). Catalysed by alpha-1,2-mannosyltransferase: Alg11.
* GDP-D-mannose + G00004 <=> GDP + G00005 (R06238, EC 2.4.1.257). Catalysed by alpha-1,3/alpha-1,6-mannosyltransferase: Alg2.
* Dolichyl phosphate D-mannose + G00006 <=> Dolichyl phosphate + G10595 (R06258, EC 2.4.1.258). Catalysed by alpha-1,3-mannosyltransferase: Alg3 (136347531).
* Dolichyl phosphate D-mannose + G10596 <=> Dolichyl phosphate + G10597 (R06260, EC 2.4.1.260). Catalysed by alpha-1,6-mannosyltransferase: 136345545.
* Dolichyl phosphate D-mannose + G10597 <=> Dolichyl phosphate + G00007 (R06261, EC 2.4.1.261). Catalysed by alpha-1,2-mannosyltransferase: Alg9 (136338915).

[Interactions and regulation (reference wiring, genes placed by orthology)]
* alpha-Man-Ib is linked to alpha-Man-Ia (relation type not given).
* alpha-Man-Ia is linked to Mgat1 (relation type not given).
* Mgat1 is linked to alpha-Man-IIa (relation type not given).
* alpha-Man-IIa is linked to Mgat2 (relation type not given).

[Modules complete in this genome]
* N-glycosylation by oligosaccharyltransferase (M00072)
